# Protein homeostasis > ubiquitin-proteasome system > ubiquitin-fold protein conjugation > HUB conjugation

Organism: Micromonas commoda
Source: MapMan bin assignment (PLAZA 5.0)

Protein homeostasis > ubiquitin-proteasome system > ubiquitin-fold protein conjugation > HUB conjugation > ubiquitin-fold protein (HUB) (1):
MCO15G432

Identifier: 19.2.2.4
Parent bin: Protein homeostasis > ubiquitin-proteasome system > ubiquitin-fold protein conjugation
Child terms with annotated genes: Protein homeostasis > ubiquitin-proteasome system > ubiquitin-fold protein conjugation > HUB conjugation > ubiquitin-fold protein (HUB) (1)
